5-methoxycarbonylmethyl-2-thiouridine-tRNA biosynthesis in Smittium megazygosporum

Class: tRNA modification. Proteins placed by automatic annotation (unreviewed entries).

Other members. Genes: NCS6 (BB560_005625, A0A2T9Z284), BB560_002146 (A0A2T9Z715), UBA4 (BB560_004037, A0A2T9ZAB4), BB560_003584 (A0A2T9ZBN2), BB560_000162 (A0A2T9ZL90)
